# Proteasome - Leishmania infantum
KEGG pathway lif03050
Organism: Leishmania infantum (Eukaryotes > Protists > Euglenozoa > Kinetoplasts)
Projected from a reference pathway through KEGG orthologs, so not all of it need apply to this organism.
Class: Genetic Information Processing > Folding, sorting and degradation

The proteasome is a protein-destroying apparatus involved in many essential cellular functions, such as regulation of cell cycle, cell differentiation, signal transduction pathways, antigen processing for appropriate immune responses, stress signaling, inflammatory responses, and apoptosis. It is capable of degrading a variety of cellular proteins in a rapid and timely fashion and most substrate proteins are modified by ubiquitin before their degradation by the proteasome. The proteasome is a large protein complex consisting of a proteolytic core called the 20S particle and ancillary factors that regulate its activity in various ways. The most common form is the 26S proteasome containing one 20S core particle and two 19S regulatory particles that enable the proteasome to degrade ubiquitinated proteins by an ATP-dependent mechanism. Another form is the immunoproteasome containing two 11S regulatory particles, PA28 alpha and PA28 beta, which are induced by interferon gamma under the conditions of intensified immune response. Other regulatory particles include PA28 gamma and PA200. Although PA28 gamma also belongs to a family of activators of the 20S proteasome, it is localized within the nucleus and forms a homoheptamer. PA28 gamma has been implicated in the regulation of cell cycle progression and apoptosis. PA200 has been identified as a large nuclear protein that stimulates proteasomal hydrolysis of peptides.

## Genes
* LINJ_27_1370: putative proteasome regulatory non-ATP-ase subunit 3 [K03033]
* LINJ_16_0300: putative proteasome 26S non-ATPase subunit 9 [K06693]
* LINJ_21_0840: 19S proteasome regulatory subunit [K03035]
* LINJ_02_0340: putative proteasome regulatory non-ATPase subunit 6 [K03036]
* LINJ_32_2960: putative proteasome regulatory non-ATP-ase subunit [K03037]
* LINJ_32_0400: putative 26S proteasome regulatory subunit [K03038]
* LINJ_19_1100: putative proteasome regulatory non-ATP-ase subunit [K03039]
* LINJ_34_0670: 19S proteasome regulatory subunit,Metallo-peptidase, Clan MP, Family M67 [K03030]
* LINJ_32_1260: putative proteasome regulatory non-ATP-ase subunit [K03031]
* LINJ_07_1300: putative proteasome regulatory non-ATP-ase subunit [K03029]
* LINJ_29_0120: putative proteasome regulatory non-ATPase subunit [K03028]
* LINJ_28_1850: putative proteasome regulatory non-ATP-ase subunit 2 [K03032]
* LINJ_35_1760: conserved hypothetical protein [K06691]
* LINJ_22_0440: putative proteasome regulatory ATPase subunit 1 [K03061]
* LINJ_13_0990: putative proteasome regulatory ATPase subunit 2 [K03062]
* RPT6 (LINJ_36_4570): proteasome regulatory ATPase subunit [K03066]
* LINJ_03_0520: putative 26S protease regulatory subunit [K03064]
* LINJ_22_0490: putative proteasome regulatory ATPase subunit 5 [K03065]
* LINJ.12.0190: putative proteasome regulatory ATPase subunittcc1l8.3 [K03063]
* LINJ_35_4910: putative proteasome alpha 1 subunit [K02730; EC 3.4.25.1]
* LINJ_21_2070: putative proteasome alpha 2 subunit [K02726; EC 3.4.25.1]
* LINJ_14_0310: putative proteasome alpha 3 subunit [K02728; EC 3.4.25.1]
* LINJ_11_0240: putative proteasome alpha 7 subunit [K02731; EC 3.4.25.1]
* LINJ_21_2200: 20S proteasome subunit alpha 5, (putative) [K02729; EC 3.4.25.1]
* LINJ_36_1670: putative proteasome alpha 1 subunit [K02725; EC 3.4.25.1]
* LINJ_27_0190: putative proteasome alpha 7 subunit [K02727; EC 3.4.25.1]
* LINJ.12.0003: putative proteasome beta-1 subunit [K02738; EC 3.4.25.1]
* LINJ_35_3880: putative proteasome beta 2 subunit [K02739; EC 3.4.25.1]
* LINJ_28_0110: putative proteasome beta 3 subunit [K02735; EC 3.4.25.1]
* LINJ_36_0340: putative proteasome beta 2 subunit [K02734; EC 3.4.25.1]
* LINJ_36_1730: putative proteasome beta 5 subunit [K02737; EC 3.4.25.1]
* LINJ_06_0140: putative 20S proteasome beta 6 subunit [K02732; EC 3.4.25.1]

## Related pathways
* Ubiquitin mediated proteolysis
